One subsystem of phaeogem Fistulifera solaris, a genome-scale metabolic model of Fistulifera solaris: 3 reactions and 12 genes.

1. kynurenine---oxoglutarate transaminase / cysteine-S-conjugate beta-lyase / glutamine---phenylpyruvate transaminase
   L-cystathionine + H2O => L-homocysteine + pyruvate + ammonium  (cytosol)
   Genes: (FisN_1Lh722 and FisN_1Hh722) or (FisN_34Lh035 and FisN_34Hh035) or (FisN_16Hh257 and FisN_16Lh257) or (FisN_25Lh036 and FisN_25Hh036)

2. cystathionine gamma-synthase
   O-succinyl-L-homoserine + L-cysteine <=> L-cystathionine + succinate + H+  (cytosol)
   Genes: (FisN_16Hh257 and FisN_16Lh257) or (FisN_13Hh359 and FisN_13Lh359)

3. cystathionine gamma-lyase
   L-cystathionine + H2O => L-cysteine + 2-oxobutanoate + ammonium  (cytosol)
   Genes: (FisN_33Hh020 and FisN_33Lh020) or (FisN_16Hh257) or (FisN_16Lh257)

Subsystem: homocysteine and cysteine interconversion